One subsystem of KBase model GCF_000007345.1, a genome-scale metabolic model of Methanosarcina acetivorans C2A: 15 reactions and 18 genes.
The model file names no subsystems; reactions are grouped by the subsystem or pathway that their identifiers have in BiGG, VMH, KEGG or MetaCyc, so a group may be only a fragment of its pathway.

reaction | equation | compartment | EC | gene rule | PMID
ATP:pyruvate 2-O-phosphotransferase | ATP + Pyruvate <=> ADP + Phosphoenolpyruvate + H+ | cytosol | 2.7.1.40 | pyk [MA_RS20305] | -
2-phospho-D-glycerate hydro-lyase (phosphoenolpyruvate-forming) | 2-Phospho-D-glycerate <=> H2O + Phosphoenolpyruvate | cytosol | 4.2.1.11 | eno [MA_RS08670] | -
2-Phospho-D-glycerate 2,3-phosphomutase | 2-Phospho-D-glycerate <=> 3-Phosphoglycerate | cytosol | 5.4.2.1, 5.4.2.11, 5.4.2.12 | MA_RS12455 or (gpmI [MA_RS20905] and gpmI [MA_RS13930]) | -
ATP:3-phospho-D-glycerate 1-phosphotransferase | ATP + 3-Phosphoglycerate <=> ADP + 1,3-Bisphospho-D-glycerate | cytosol | 2.7.2.3 | MA_RS13920 and MA_RS18740 | -
D-Glyceraldehyde-3-phosphate:NAD+ oxidoreductase(phosphorylating) | NAD + Phosphate + Glyceraldehyde3-phosphate <=> NADH + H+ + 1,3-Bisphospho-D-glycerate | cytosol | 1.2.1.12, 1.2.1.59 | MA_RS05325 and MA_RS17460 | -
D-Glyceraldehyde-3-phosphate:NADP+ oxidoreductase(phosphorylating) | NADPH + H+ + 1,3-Bisphospho-D-glycerate => NADP + Phosphate + Glyceraldehyde3-phosphate | cytosol | 1.2.1.13, 1.2.1.59 | MA_RS05325 and MA_RS17460 | -
D-glyceraldehyde-3-phosphate aldose-ketose-isomerase | Glyceraldehyde3-phosphate <=> Glycerone-phosphate | cytosol | 5.3.1.1 | tpiA [MA_RS24040] | -
Ethanol:NAD+ oxidoreductase | NAD + Ethanol <=> NADH + H+ + Acetaldehyde | cytosol | 1.1.1.1, 1.1.1.71 | MA_RS13700 and MA_RS02120 | -
rxn00544 | TPP + Acetaldehyde <=> 2-Hydroxyethyl-ThPP | cytosol | 4.1.1.1 | MA_RS03115 | -
Acetaldehyde:NAD+ oxidoreductase | H2O + NAD + Acetaldehyde => NADH + Acetate + 2 H+ | cytosol | 1.2.1.3, 1.2.1.5 | MA_RS15015 | -
Acetate:CoA ligase (ADP-forming) | ATP + CoA + Acetate <=> ADP + Phosphate + Acetyl-CoA | cytosol | 6.2.1.13 | MA_RS16560 | -
alpha-D-Glucose 6-phosphate ketol-isomerase | D-glucose-6-phosphate <=> beta-D-Glucose 6-phosphate | cytosol | 5.1.3.15, 5.3.1.9 | MA_RS04275 | -
beta-D-Glucose 6-phosphate ketol-isomerase | beta-D-Glucose 6-phosphate <=> D-fructose-6-phosphate | cytosol | 5.3.1.9 | MA_RS04275 | -
pyruvate:thiamin diphosphate acetaldehydetransferase (decarboxylating) | Pyruvate + TPP + H+ => CO2 + 2-Hydroxyethyl-ThPP | cytosol | 1.2.4.1, 2.2.1.6, 4.1.1.1 | MA_RS03115 or (MA_RS20105 and ilvN [MA_RS19750] and MA_RS19755) | -
alpha-D-Glucose 1-phosphate 1,6-phosphomutase | D-glucose-6-phosphate => Glucose-1-phosphate | cytosol | 5.4.2.2, 5.4.2.5 | - | -

Genes: MA_RS16560, MA_RS03115, pyk, MA_RS05325, MA_RS17460, MA_RS15015, MA_RS04275, tpiA, MA_RS13920, MA_RS18740, MA_RS12455, gpmI, MA_RS13700, MA_RS02120, MA_RS20105, ilvN, MA_RS19755, eno

Subsystem: Glycolysis / Gluconeogenesis